DNA replication - Pirellulimonas nuda
KEGG pathway pnd03030
Organism: Pirellulimonas nuda (Prokaryotes > Bacteria > Planctomycetota > Pirellulimonas)
The steps and any description are KEGG's general ones. This genome's genes are matched to them by orthology.
Class: Genetic Information Processing > Replication and repair

Genes
  dnaE (Pla175_47870): DNA polymerase III subunit alpha [K02337; EC 2.7.7.7]
  dnaX_2 (Pla175_50030): DNA polymerase III subunit tau [K02343; EC 2.7.7.7]
  dnaX_1 (Pla175_21730): DNA polymerase III subunit tau [K02341; EC 2.7.7.7]
  Pla175_17050: DNA polymerase III subunit delta [K02340; EC 2.7.7.7]
  dnaN (Pla175_00020): DNA polymerase III subunit beta [K02338; EC 2.7.7.7]
  dnaC_1 (Pla175_11690): Replicative DNA helicase [K02314; EC 5.6.2.3]
  dnaG (Pla175_35530): DNA primase [K02316; EC 2.7.7.101]
  ssb (Pla175_11710): Single-stranded DNA-binding protein [K03111]
  rnhA_1 (Pla175_14610): Ribonuclease H [K03469; EC 3.1.26.4]
  rnhA_2 (Pla175_42850): Ribonuclease HI [K03469; EC 3.1.26.4]
  polA_1 (Pla175_20200): DNA polymerase I [K02335; EC 2.7.7.7]
  ligA_2 (Pla175_39770): DNA ligase [K01972; EC 6.5.1.2]
